Oxidative phosphorylation in Pseudomonas paraeruginosa

Class: Energy metabolism. Proteins placed by automatic annotation (unreviewed entries).

Member: cytochrome-c oxidase (EC 7.1.1.9). Genes: CSB93_5065 (A0A071L2F7), CSB93_5069 (A0A2R3IUZ3), ctaD (CSB93_1352, A0A2R3IZ02), CSB93_4676 (A0A2R3J2G1), CSB93_2108 (A0A2R3J2S0)
  4 Fe(II)-[cytochrome c] + O2 + 8 H(+)(in) = 4 Fe(III)-[cytochrome c] + 2 H2O + 4 H(+)(out) [RHEA:11436]
Other members. Genes: CSB93_5068 (A0A2R3INF3), CSB93_5072 (A0A2R3IY44)
